L-arginine degradation via ADI pathway in Thermoanaerobacter siderophilus SR4

Class: Amino-acid degradation. Proteins placed by automatic annotation (unreviewed entries).

Sub-pathway: carbamoyl phosphate from L-arginine
Step 1 of 2: arginine deiminase (EC 3.5.3.6). Genes: arcA (ThesiDRAFT1_0006, I8QVZ7), arcA (ThesiDRAFT1_1380, I9KTM7)
  L-arginine + H2O = L-citrulline + NH4(+) [RHEA:19597]
